L-histidine biosynthesis in Klebsiella pneumoniae IS43

Class: Amino-acid biosynthesis. Proteins placed by automatic annotation (unreviewed entries).

Sub-pathway: L-histidine from 5-phospho-alpha-D-ribose 1-diphosphate
Step 3 of 9: phosphoribosyl-AMP cyclohydrolase (EC 3.5.4.19); phosphoribosyl-ATP diphosphatase (EC 3.6.1.31). Genes: hisI (W1DW11)
  1-(5-phospho-beta-D-ribosyl)-5'-AMP + H2O = 1-(5-phospho-beta-D-ribosyl)-5-[(5-phospho-beta-D-ribosylamino)methylideneamino]imidazole-4-carboxamide [RHEA:20049]
  1-(5-phospho-beta-D-ribosyl)-ATP + H2O = 1-(5-phospho-beta-D-ribosyl)-5'-AMP + diphosphate + H(+) [RHEA:22828]
Step 5 of 9: imidazole glycerol-phosphate synthase (EC 4.3.2.10). Genes: hisF (W1DU59)
  5-[(5-phospho-1-deoxy-D-ribulos-1-ylimino)methylamino]-1-(5-phospho-beta-D-ribosyl)imidazole-4-carboxamide + L-glutamine = D-erythro-1-(imidazol-4-yl)glycerol 3-phosphate + 5-amino-1-(5-phospho-beta-D-ribosyl)imidazole-4-carboxamide + L-glutamate + H(+) [RHEA:24793]
Step 6 of 9: imidazoleglycerol-phosphate dehydratase (EC 4.2.1.19); histidinol-phosphatase (EC 3.1.3.15). Genes: hisB (W1DV94)
  D-erythro-1-(imidazol-4-yl)glycerol 3-phosphate = 3-(imidazol-4-yl)-2-oxopropyl phosphate + H2O [RHEA:11040]
  L-histidinol phosphate + H2O = L-histidinol + phosphate [RHEA:14465]
